# Vascular smooth muscle contraction - Zootoca vivipara (common lizard)
KEGG pathway zvi04270
Organism: Zootoca vivipara (common lizard) (Eukaryotes > Animals > Reptiles > Squamata)
The steps and any description are KEGG's general ones. This genome's genes are matched to them by orthology.
Class: Organismal Systems > Circulatory system

The vascular smooth muscle cell (VSMC) is a highly specialized cell whose principal function is contraction. On contraction, VSMCs shorten, thereby decreasing the diameter of a blood vessel to regulate the blood flow and pressure. The principal mechanisms that regulate the contractile state of VSMCs are changes in cytosolic Ca2+ concentration ([Ca2+]c). In response to vasoconstrictor stimuli, Ca2+ is mobilized from intracellular stores and/or the extracellular space to increase [Ca2+]c in VSMCs. The increase in [Ca2+]c, in turn, activates the Ca2+-CaM-MLCK pathway and stimulates MLC20 phosphorylation, leading to myosin-actin interactions and, hence, the development of contractile force. The sensitivity of contractile myofilaments or MLC20 phosphorylation to Ca2+ can be secondarily modulated by other signaling pathways. During receptor stimulation, the contractile force is greatly enhanced by the inhibition of myosin phosphatase. Rho/Rho kinase, PKC, and arachidonic acid have been proposed to play a pivotal role in this enhancement. The signaling events that mediate relaxation include the removal of a contractile agonist (passive relaxation) and activation of cyclic nucleotide-dependent signaling pathways in the continued presence of a contractile agonist (active relaxation). Active relaxation occurs through the inhibition of both Ca2+ mobilization and myofilament Ca2+ sensitivity in VSMCs.

## Interactions and regulation (reference wiring, genes placed by orthology)
- Calcium cation activates CALM1 group (CALM1, CALM2, CALM3, CALML6, CALML4, 118076518 [CALM], 118077433 [CALM], 118091433 [CALM]).
- CALM1 group activates MYLK3 group (MYLK3, MYLK2, MYLK4, MYLK).
- MYLK3 group activates MYL6/MYL9/LOC118078799 by phosphorylation.
- AGT activates AGTR1.
- AGTR1 activates 118077036 [GNAQ]/118086473 [GNA11] and GNA12/GNA13.
- 118077036 [GNAQ]/118086473 [GNA11] activates PLA2G3 group (PLA2G3, PLA2G1B, PLA2G12A, PLA2G10, PLA2G12B, PROCA1, PLA2G4F, PLA2G4A, LOC118076366, LOC118085264, LOC118086305, 118086806 [PLA2G], LOC118086807, LOC118087393, LOC118087869, 118075436 [PLA2G4], 118083493 [PLA2G4], 118083547 [PLA2G4], 118083562 [PLA2G4], 118083572 [PLA2G4], 118083582 [PLA2G4], 118083588 [PLA2G4], 118083601 [PLA2G4], 118087182 [PLA2G4], 118087251 [PLA2G4], 118094147 [PLA2G4], 118094148 [PLA2G4], 118094149 [PLA2G4]) and PLCB3 group (PLCB3, PLCB4, PLCB1, PLCB2).
- PLA2G3 group activates Arachidonate.
- PLCB3 group activates D-myo-Inositol 1,4,5-trisphosphate and Diacylglycerol.
- D-myo-Inositol 1,4,5-trisphosphate activates ITPR1/ITPR2/ITPR3.
- Diacylglycerol activates PRKCA group (PRKCA, PRKCB, PRKCG, PRKCD, PRKCE, PRKCH, PRKCQ).
- PRKCA group activates ARAF/BRAF/RAF1.
- ARAF/BRAF/RAF1 activates MAP2K1/MAP2K2 by phosphorylation.
- MAP2K1/MAP2K2 activates MAPK1/MAPK3 by phosphorylation.
- MAPK1/MAPK3 activates CALD1 by phosphorylation.
- GNA12/GNA13 activates AVPR1A/AVPR1B and ARHGEF12 group (ARHGEF12, ARHGEF1, ARHGEF11, 118076234 [ARHGEF12]).
- AVPR1A/AVPR1B activates 118077036 [GNAQ]/118086473 [GNA11].
- ARHGEF12 group activates RHOA/118097793 [RHOA].
- RHOA/118097793 [RHOA] activates ROCK1/ROCK2.
- ROCK1/ROCK2 inhibits PPP1CB group (PPP1CB, PPP1CC, PPP1CA, PPP1R12A, PPP1R12B, PPP1R12C).
- PPP1CB group inhibits MYL6/MYL9/LOC118078799 by dephosphorylation.
- L-Noradrenaline activates ADRA1A/ADRA1D.
- ADRA1A/ADRA1D activates 118077036 [GNAQ]/118086473 [GNA11] and GNA12/GNA13.
- 20-HETE inhibits KCNMA1 group (KCNMA1, KCNU1, KCNMB1, KCNMB2, KCNMB4).
- The complex of MYL6/MYL9/LOC118078799 + MYH10 group (MYH10, MYH9, MYH11, 118094169 [MYH9s]) binds ACTA2/ACTG2.
- EDN1/EDN2/EDN3 activates EDNRA.
- EDNRA activates 118077036 [GNAQ]/118086473 [GNA11] and GNA12/GNA13.
- Adenosine activates ADORA2A/ADORA2B.
- ADORA2A/ADORA2B activates GNAS.
- GNAS activates ADCY1 group (ADCY1, ADCY2, ADCY3, ADCY4, ADCY5, ADCY6, ADCY7, ADCY8, ADCY9).
- ADCY1 group activates 3',5'-Cyclic AMP.
- 3',5'-Cyclic AMP activates PRKACA/PRKACB.
- PRKACA/PRKACB activates KCNMA1 group.
- PRKACA/PRKACB inhibits MYLK3 group and ITPR1/ITPR2/ITPR3.
- CALCB activates CALCRL group (CALCRL, RAMP1, RAMP2, RAMP3).
- CALCRL group activates GNAS.
- ADM/118094934 [ADM] activates CALCRL group.
- Prostaglandin I2 activates PTGIR.
- PTGIR activates GNAS.
- 14,15-EET/11,12-EET/8,9-EET activates KCNMA1 group.
- The complex of MYH10 group + MYL6/MYL9/LOC118078799 dissociates from ACTA2/ACTG2.
- Nitric oxide activates GUCY1A1 group (GUCY1A1, GUCY1A2, GUCY1B1, 118082448 [GUCY1B], 118093921 [GUCY1B]).
- GUCY1A1 group activates 3',5'-Cyclic GMP.
- 3',5'-Cyclic GMP activates PRKG1.
- PRKG1 activates KCNMA1 group and PPP1CB group.
- PRKG1 activates IRAG1 by phosphorylation.
- IRAG1 inhibits ITPR1/ITPR2/ITPR3.
- NPR1 activates 3',5'-Cyclic GMP.

## Genes
- MYLK3 (118086713): myosin light chain kinase 3 isoform X1 [K00907; EC 2.7.11.18]
- MYLK2 (118088799): myosin light chain kinase 2, skeletal/cardiac muscle [K00907; EC 2.7.11.18]
- MYLK4 (118090072): myosin light chain kinase 3-like [K00907; EC 2.7.11.18]
- MYLK (118091777): myosin light chain kinase, smooth muscle isoform X1 [K00907; EC 2.7.11.18]
- PLA2G3 (118076080): group 3 secretory phospholipase A2 isoform X1 [K01047; EC 3.1.1.4]
- PLA2G1B (118076109): phospholipase A2 [K01047; EC 3.1.1.4]
- LOC118076366 (118076366): phospholipase A2, minor isoenzyme-like [K01047; EC 3.1.1.4]
- PLA2G12A (118084124): group XIIA secretory phospholipase A2 [K01047; EC 3.1.1.4]
- LOC118085264 (118085264): phospholipase A2-like [K01047; EC 3.1.1.4]
- LOC118086305 (118086305): basic phospholipase A2 PLA-B-like [K01047; EC 3.1.1.4]
- 118086806: basic phospholipase A2 VRV-PL-VIIIa-like [K01047; EC 3.1.1.4]
- LOC118086807 (118086807): otoconin-90-like [K01047; EC 3.1.1.4]
- LOC118087393 (118087393): group IIE secretory phospholipase A2-like [K01047; EC 3.1.1.4]
- LOC118087869 (118087869): phospholipase A2 homolog otoconin-22-like [K01047; EC 3.1.1.4]
- PLA2G10 (118092865): group 10 secretory phospholipase A2 [K01047; EC 3.1.1.4]
- PLA2G12B (118096347): group XIIB secretory phospholipase A2-like protein isoform X1 [K01047; EC 3.1.1.4]
- PROCA1 (118097059): protein PROCA1 [K01047; EC 3.1.1.4]
- 118076518: calmodulin-1 [K02183]
- 118077433: troponin C, skeletal muscle-like [K02183]
- CALM1 (118078175): calmodulin-1 isoform X1 [K02183]
- CALM2 (118083088): calmodulin-2 [K02183]
- CALM3 (118087100): calmodulin-3 [K02183]
- CALML6 (118087202): calmodulin-like protein 6 [K02183]
- 118091433: calmodulin-like [K02183]
- CALML4 (118092532): calmodulin-like protein 4 [K02183]
- PRKCA (118079639): protein kinase C alpha type isoform X1 [K02677; EC 2.7.11.13]
- ADRA1A (118096907): alpha-1A adrenergic receptor isoform X1 [K04135]
- ADRA1D (118079070): alpha-1D adrenergic receptor [K04137]
- AGTR1 (118093608): type-1 angiotensin II receptor [K04166]
- EDNRA (118083694): endothelin-1 receptor [K04197]
- AVPR1A (118091119): vasopressin V1a receptor [K04226]
- AVPR1B (118089198): vasopressin V1b receptor [K04227]
- PTGIR (118087921): prostacyclin receptor [K04263]
- ADORA2A (118075928): adenosine receptor A2a [K04266]
- ADORA2B (118097118): adenosine receptor A2b [K04267]
- PRKACA (118079980): cAMP-dependent protein kinase catalytic subunit alpha isoform X1 [K04345; EC 2.7.11.11]
- PRKACB (118088233): cAMP-dependent protein kinase catalytic subunit beta isoform X1 [K04345; EC 2.7.11.11]
- GNA12 (118092639): guanine nucleotide-binding protein subunit alpha-12 [K04346]
- BRAF (118090617): serine/threonine-protein kinase B-raf isoform X1 [K04365; EC 2.7.11.1]
- RAF1 (118080671): RAF proto-oncogene serine/threonine-protein kinase isoform X1 [K04366; EC 2.7.11.1]
- MAP2K1 (118092724): dual specificity mitogen-activated protein kinase kinase 1 [K04368; EC 2.7.12.2]
- MAP2K2 (118086608): dual specificity mitogen-activated protein kinase kinase 2 isoform X1 [K04369; EC 2.7.12.2]
- MAPK1 (118075832): mitogen-activated protein kinase 1 [K04371; EC 2.7.11.24]
- MAPK3 (118094794): mitogen-activated protein kinase 3 [K04371; EC 2.7.11.24]
- RHOA (118080560): transforming protein RhoA [K04513]
- 118097793: transforming protein RhoA-like [K04513]
- ROCK1 (118089797): rho-associated protein kinase 1 isoform X1 [K04514; EC 2.7.11.39]
- CALCRL (118094957): calcitonin gene-related peptide type 1 receptor [K04577]
- GNAS (118089017): guanine nucleotide-binding protein G(s) subunit alpha isoform X1 [K04632]
- 118077036: guanine nucleotide-binding protein G(q) subunit alpha isoform X1 [K04634]
- 118086473: guanine nucleotide-binding protein subunit alpha-11 [K04635]
- GNA13 (118079645): guanine nucleotide-binding protein subunit alpha-13 [K04639]
- CACNA1C (118090932): voltage-dependent L-type calcium channel subunit alpha-1C isoform X1 [K04850]
- CACNA1D (118080704): voltage-dependent L-type calcium channel subunit alpha-1D [K04851]
- CACNA1F (118097569): voltage-dependent L-type calcium channel subunit alpha-1F [K04853]
- CACNA1S (118088554): voltage-dependent L-type calcium channel subunit alpha-1S isoform X1 [K04857]
- KCNMA1 (118096077): calcium-activated potassium channel subunit alpha-1 isoform X1 [K04936]
- KCNMB1 (118080268): calcium-activated potassium channel subunit beta-1 [K04937]
- KCNMB2 (118093682): calcium-activated potassium channel subunit beta-2 isoform X1 [K04938]
- KCNMB4 (118091255): calcium-activated potassium channel subunit beta-4 [K04941]
- ITPR1 (118080803): inositol 1,4,5-trisphosphate receptor type 1 isoform X1 [K04958]
- ITPR2 (118091007): inositol 1,4,5-trisphosphate receptor type 2 isoform X1 [K04959]
- ITPR3 (118089408): inositol 1,4,5-trisphosphate receptor type 3 isoform X1 [K04960]
- EDN3 (118089193): endothelin-3 [K05227]
- KCNU1 (118097313): potassium channel subfamily U member 1 [K05274]
- PLCB3 (118075670): 1-phosphatidylinositol 4,5-bisphosphate phosphodiesterase beta-3 isoform X1 [K05858; EC 3.1.4.11]
- PLCB4 (118082496): 1-phosphatidylinositol 4,5-bisphosphate phosphodiesterase beta-4 isoform X1 [K05858; EC 3.1.4.11]
- PLCB1 (118082497): 1-phosphatidylinositol 4,5-bisphosphate phosphodiesterase beta-1 isoform X1 [K05858; EC 3.1.4.11]
- PLCB2 (118083058): 1-phosphatidylinositol 4,5-bisphosphate phosphodiesterase beta-2 isoform X1 [K05858; EC 3.1.4.11]
- PRKCD (118080644): protein kinase C delta type isoform X1 [K06068; EC 2.7.11.13]
- PPP1CB (118083253): serine/threonine-protein phosphatase PP1-beta catalytic subunit [K06269; EC 3.1.3.16]
- PPP1CC (118086298): serine/threonine-protein phosphatase PP1-gamma catalytic subunit isoform X1 [K06269; EC 3.1.3.16]
- PPP1CA (118090240): serine/threonine-protein phosphatase PP1-alpha catalytic subunit isoform X1 [K06269; EC 3.1.3.16]
- PPP1R12A (118091493): protein phosphatase 1 regulatory subunit 12A isoform X1 [K06270]
- PRKG1 (118096161): cGMP-dependent protein kinase 1 isoform X1 [K07376; EC 2.7.11.12]
- 118076234: Rho guanine nucleotide exchange factor 12 [K07532]
- ARHGEF12 (118097407): rho guanine nucleotide exchange factor 12 isoform X1 [K07532]
- ADCY1 (118077681): adenylate cyclase type 1 [K08041; EC 4.6.1.1]
- ADCY2 (118077623): adenylate cyclase type 2 isoform X1 [K08042; EC 4.6.1.1]
- ADCY3 (118082958): adenylate cyclase type 3 [K08043; EC 4.6.1.1]
- ADCY4 (118078718): adenylate cyclase type 4 isoform X1 [K08044; EC 4.6.1.1]
- ADCY5 (118091724): adenylate cyclase type 5 isoform X1 [K08045; EC 4.6.1.1]
- ADCY6 (118077506): adenylate cyclase type 6 [K08046; EC 4.6.1.1]
- ADCY7 (118085993): adenylate cyclase type 7 isoform X1 [K08047; EC 4.6.1.1]
- ADCY8 (118089989): LOW QUALITY PROTEIN: adenylate cyclase type 8 [K08048; EC 4.6.1.1]
- ADCY9 (118092905): adenylate cyclase type 9 [K08049; EC 4.6.1.1]
- RAMP1 (118097631): receptor activity-modifying protein 1 [K08447]
- RAMP2 (118094567): receptor activity-modifying protein 2 [K08448]
- RAMP3 (118078519): receptor activity-modifying protein 3 [K08449]
- ARAF (118097605): serine/threonine-protein kinase A-Raf isoform X1 [K08845; EC 2.7.11.1]
- AGT (118081902): angiotensinogen [K09821]
- MYH10 (118079932): myosin-10 isoform X1 [K10352]
- MYH9 (118091419): myosin-9 [K10352]
- MYH11 (118093200): myosin-11 isoform X1 [K10352]
- 118094169: myosin-10-like isoform X1 [K10352]
- ACTA2 (118096149): actin, aortic smooth muscle [K12313]
- ACTG2 (118086563): actin, gamma-enteric smooth muscle [K12315]
- GUCY1A1 (118083656): guanylate cyclase soluble subunit alpha-1 [K12318; EC 4.6.1.2]
- GUCY1A2 (118084668): guanylate cyclase soluble subunit alpha-2 [K12318; EC 4.6.1.2]
- 118082448: guanylate cyclase soluble subunit beta-2-like [K12319; EC 4.6.1.2]
- GUCY1B1 (118083649): guanylate cyclase soluble subunit beta-1 [K12319; EC 4.6.1.2]
- 118093921: guanylate cyclase soluble subunit beta-2-like [K12319; EC 4.6.1.2]
- NPR1 (118075827): atrial natriuretic peptide receptor 1 [K12323; EC 4.6.1.2]
- 118075244: uncharacterized protein LOC118075244 [K12324; EC 4.6.1.2]
- NPR2 (118077145): atrial natriuretic peptide receptor 2 [K12324; EC 4.6.1.2]
- CALD1 (118090993): caldesmon [K12327]
- PPP1R12B (118088813): protein phosphatase 1 regulatory subunit 12B isoform X1 [K12329]
- ARHGEF1 (118086198): rho guanine nucleotide exchange factor 1 isoform X1 [K12330]
- ARHGEF11 (118075816): Rho guanine nucleotide exchange factor 11 [K12331]
- CALCB (118088851): calcitonin [K12332]
- ADM (118087028): adrenomedullin [K12333]
- 118094934: adrenomedullin [K12333]
- IRAG1 (118086973): inositol 1,4,5-triphosphate receptor associated 1 isoform X1 [K12337]
- MYL6 (118078787): myosin light polypeptide 6 isoform X1 [K12751]
- LOC118078799 (118078799): myosin light polypeptide 6-like [K12751]
- MYL9 (118088978): myosin regulatory light polypeptide 9 [K12755]
- 118075436: cytosolic phospholipase A2 epsilon-like [K16342; EC 3.1.1.4]
- 118083493: cytosolic phospholipase A2 beta-like isoform X1 [K16342; EC 3.1.1.4]
- 118083547: cytosolic phospholipase A2 beta-like isoform X1 [K16342; EC 3.1.1.4]
- 118083562: cytosolic phospholipase A2 epsilon-like [K16342; EC 3.1.1.4]
- 118083572: cytosolic phospholipase A2 epsilon-like isoform X1 [K16342; EC 3.1.1.4]
- 118083582: cytosolic phospholipase A2 epsilon-like [K16342; EC 3.1.1.4]
- 118083588: cytosolic phospholipase A2 epsilon-like isoform X1 [K16342; EC 3.1.1.4]
- 118083601: cytosolic phospholipase A2 epsilon-like [K16342; EC 3.1.1.4]
- PLA2G4F (118083607): LOW QUALITY PROTEIN: cytosolic phospholipase A2 zeta [K16342; EC 3.1.1.4]
- 118087182: cytosolic phospholipase A2 epsilon-like [K16342; EC 3.1.1.4]
- 118087251: cytosolic phospholipase A2 delta-like [K16342; EC 3.1.1.4]
- PLA2G4A (118088567): cytosolic phospholipase A2 isoform X1 [K16342; EC 3.1.1.4]
- 118094147: cytosolic phospholipase A2 gamma-like isoform X1 [K16342; EC 3.1.1.4]
- 118094148: cytosolic phospholipase A2 gamma-like isoform X1 [K16342; EC 3.1.1.4]
- 118094149: cytosolic phospholipase A2 gamma-like [K16342; EC 3.1.1.4]
- EDN1 (118090034): endothelin-1 [K16366]
- EDN2 (118087981): endothelin-2 [K16367]
- ROCK2 (118082382): rho-associated protein kinase 2 isoform X1 [K17388; EC 2.7.11.39]
- PPP1R12C (118094322): protein phosphatase 1 regulatory subunit 12C isoform X1 [K17457]
- PRKCE (118083100): protein kinase C epsilon type [K18050; EC 2.7.11.13]
- PRKCH (118097924): protein kinase C eta type [K18051; EC 2.7.11.13]
- PRKCQ (118091320): protein kinase C theta type isoform X1 [K18052; EC 2.7.11.13]
- PRKCB (118092573): protein kinase C beta type isoform X1 [K19662; EC 2.7.11.13]
- PRKCG (118094978): protein kinase C gamma type [K19663; EC 2.7.11.13]
